Organism: Sinocyclocheilus anshuiensis. Proteins placed by automatic annotation (unreviewed entries).

Member: triacylglycerol lipase (EC 3.1.1.3); hormone-sensitive lipase (EC 3.1.1.79). Genes: LOC107657706 (A0A671M8A9)
  a triacylglycerol + H2O = a diacylglycerol + a fatty acid + H(+) [RHEA:12044]
  1-(9Z-octadecenoyl)-glycerol + H2O = glycerol + (9Z)-octadecenoate + H(+) [RHEA:38487]
  1,2,3-tri-(9Z-octadecenoyl)-glycerol + H2O = di-(9Z)-octadecenoylglycerol + (9Z)-octadecenoate + H(+) [RHEA:38575]
  1,2-di-(9Z-octadecenoyl)-glycerol + (9Z)-octadecenoate + H(+) = 1,2,3-tri-(9Z-octadecenoyl)-glycerol + H2O [RHEA:38379]
  2-(9Z-octadecenoyl)-glycerol + H2O = glycerol + (9Z)-octadecenoate + H(+) [RHEA:38491]
  2-(5Z,8Z,11Z,14Z-eicosatetraenoyl)-glycerol + H2O = glycerol + (5Z,8Z,11Z,14Z)-eicosatetraenoate + H(+) [RHEA:26132]
  all-trans-retinyl hexadecanoate + H2O = all-trans-retinol + hexadecanoate + H(+) [RHEA:13933]
  1-O-hexadecyl-2-acetyl-sn-glycerol + H2O = 1-O-hexadecyl-sn-glycerol + acetate + H(+) [RHEA:38563]
  a diacylglycerol + H2O = a monoacylglycerol + a fatty acid + H(+) [RHEA:32731]
  1,2-di-(9Z-octadecenoyl)-glycerol + H2O = (9Z-octadecenoyl)-glycerol + (9Z)-octadecenoate + H(+) [RHEA:38455]
  1,3-di-(9Z-octadecenoyl)-glycerol + H2O = 1-(9Z-octadecenoyl)-glycerol + (9Z)-octadecenoate + H(+) [RHEA:39939]
  1,2-di-(9Z-octadecenoyl)-sn-glycerol + H2O = (9Z-octadecenoyl)-glycerol + (9Z)-octadecenoate + H(+) [RHEA:39935]
  a monoacylglycerol + H2O = glycerol + a fatty acid + H(+) [RHEA:15245]
  cholesteryl (9Z-octadecenoate) + H2O = cholesterol + (9Z)-octadecenoate + H(+) [RHEA:33875]
  2,3-di-(9Z)-octadecenoyl-sn-glycerol + H2O = 2-(9Z-octadecenoyl)-glycerol + (9Z)-octadecenoate + H(+) [RHEA:38383]
  1,2-di-(9Z-octadecenoyl)-glycerol + H2O = 2-(9Z-octadecenoyl)-glycerol + (9Z)-octadecenoate + H(+) [RHEA:38659]
Member: triacylglycerol lipase (EC 3.1.1.3); hormone-sensitive lipase (EC 3.1.1.79). Genes: LOC107699484 (A0A671PMF9)
  a triacylglycerol + H2O = a diacylglycerol + a fatty acid + H(+) [RHEA:12044]
  1-(9Z-octadecenoyl)-glycerol + H2O = glycerol + (9Z)-octadecenoate + H(+) [RHEA:38487]
  1,2,3-tri-(9Z-octadecenoyl)-glycerol + H2O = di-(9Z)-octadecenoylglycerol + (9Z)-octadecenoate + H(+) [RHEA:38575]
  1,2-di-(9Z-octadecenoyl)-glycerol + (9Z)-octadecenoate + H(+) = 1,2,3-tri-(9Z-octadecenoyl)-glycerol + H2O [RHEA:38379]
  2-(9Z-octadecenoyl)-glycerol + H2O = glycerol + (9Z)-octadecenoate + H(+) [RHEA:38491]
  2-(5Z,8Z,11Z,14Z-eicosatetraenoyl)-glycerol + H2O = glycerol + (5Z,8Z,11Z,14Z)-eicosatetraenoate + H(+) [RHEA:26132]
  all-trans-retinyl hexadecanoate + H2O = all-trans-retinol + hexadecanoate + H(+) [RHEA:13933]
  1-O-hexadecyl-2-acetyl-sn-glycerol + H2O = 1-O-hexadecyl-sn-glycerol + acetate + H(+) [RHEA:38563]
  2,3-di-(9Z)-octadecenoyl-sn-glycerol + H2O = 2-(9Z-octadecenoyl)-glycerol + (9Z)-octadecenoate + H(+) [RHEA:38383]
  1,2-di-(9Z-octadecenoyl)-glycerol + H2O = 2-(9Z-octadecenoyl)-glycerol + (9Z)-octadecenoate + H(+) [RHEA:38659]
  cholesteryl (9Z-octadecenoate) + H2O = cholesterol + (9Z)-octadecenoate + H(+) [RHEA:33875]
  a monoacylglycerol + H2O = glycerol + a fatty acid + H(+) [RHEA:15245]
  1,2-di-(9Z-octadecenoyl)-glycerol + H2O = (9Z-octadecenoyl)-glycerol + (9Z)-octadecenoate + H(+) [RHEA:38455]
  1,3-di-(9Z-octadecenoyl)-glycerol + H2O = 1-(9Z-octadecenoyl)-glycerol + (9Z)-octadecenoate + H(+) [RHEA:39939]
  1,2-di-(9Z-octadecenoyl)-sn-glycerol + H2O = (9Z-octadecenoyl)-glycerol + (9Z)-octadecenoate + H(+) [RHEA:39935]
  a diacylglycerol + H2O = a monoacylglycerol + a fatty acid + H(+) [RHEA:32731]
Member: triacylglycerol lipase (EC 3.1.1.3); hormone-sensitive lipase (EC 3.1.1.79). Genes: lipea (A0A671QRN2)
  a triacylglycerol + H2O = a diacylglycerol + a fatty acid + H(+) [RHEA:12044]
  1-(9Z-octadecenoyl)-glycerol + H2O = glycerol + (9Z)-octadecenoate + H(+) [RHEA:38487]
  1,2,3-tri-(9Z-octadecenoyl)-glycerol + H2O = di-(9Z)-octadecenoylglycerol + (9Z)-octadecenoate + H(+) [RHEA:38575]
  1,2-di-(9Z-octadecenoyl)-glycerol + (9Z)-octadecenoate + H(+) = 1,2,3-tri-(9Z-octadecenoyl)-glycerol + H2O [RHEA:38379]
  2-(9Z-octadecenoyl)-glycerol + H2O = glycerol + (9Z)-octadecenoate + H(+) [RHEA:38491]
  2-(5Z,8Z,11Z,14Z-eicosatetraenoyl)-glycerol + H2O = glycerol + (5Z,8Z,11Z,14Z)-eicosatetraenoate + H(+) [RHEA:26132]
  2,3-di-(9Z)-octadecenoyl-sn-glycerol + H2O = 2-(9Z-octadecenoyl)-glycerol + (9Z)-octadecenoate + H(+) [RHEA:38383]
  1,2-di-(9Z-octadecenoyl)-glycerol + H2O = 2-(9Z-octadecenoyl)-glycerol + (9Z)-octadecenoate + H(+) [RHEA:38659]
  a monoacylglycerol + H2O = glycerol + a fatty acid + H(+) [RHEA:15245]
  cholesteryl (9Z-octadecenoate) + H2O = cholesterol + (9Z)-octadecenoate + H(+) [RHEA:33875]
  1,2-di-(9Z-octadecenoyl)-sn-glycerol + H2O = (9Z-octadecenoyl)-glycerol + (9Z)-octadecenoate + H(+) [RHEA:39935]
  a diacylglycerol + H2O = a monoacylglycerol + a fatty acid + H(+) [RHEA:32731]
  1,2-di-(9Z-octadecenoyl)-glycerol + H2O = (9Z-octadecenoyl)-glycerol + (9Z)-octadecenoate + H(+) [RHEA:38455]
  1-O-hexadecyl-2-acetyl-sn-glycerol + H2O = 1-O-hexadecyl-sn-glycerol + acetate + H(+) [RHEA:38563]
  all-trans-retinyl hexadecanoate + H2O = all-trans-retinol + hexadecanoate + H(+) [RHEA:13933]
  1,3-di-(9Z-octadecenoyl)-glycerol + H2O = 1-(9Z-octadecenoyl)-glycerol + (9Z)-octadecenoate + H(+) [RHEA:39939]
Member: triacylglycerol lipase (EC 3.1.1.3); hormone-sensitive lipase (EC 3.1.1.79). Genes: LOC107656618 (A0A671LU74)
  a triacylglycerol + H2O = a diacylglycerol + a fatty acid + H(+) [RHEA:12044]
  1-(9Z-octadecenoyl)-glycerol + H2O = glycerol + (9Z)-octadecenoate + H(+) [RHEA:38487]
  1,2,3-tri-(9Z-octadecenoyl)-glycerol + H2O = di-(9Z)-octadecenoylglycerol + (9Z)-octadecenoate + H(+) [RHEA:38575]
  2-(9Z-octadecenoyl)-glycerol + H2O = glycerol + (9Z)-octadecenoate + H(+) [RHEA:38491]
  1,2-di-(9Z-octadecenoyl)-glycerol + (9Z)-octadecenoate + H(+) = 1,2,3-tri-(9Z-octadecenoyl)-glycerol + H2O [RHEA:38379]
  2-(5Z,8Z,11Z,14Z-eicosatetraenoyl)-glycerol + H2O = glycerol + (5Z,8Z,11Z,14Z)-eicosatetraenoate + H(+) [RHEA:26132]
  cholesteryl (9Z-octadecenoate) + H2O = cholesterol + (9Z)-octadecenoate + H(+) [RHEA:33875]
  a monoacylglycerol + H2O = glycerol + a fatty acid + H(+) [RHEA:15245]
  1,3-di-(9Z-octadecenoyl)-glycerol + H2O = 1-(9Z-octadecenoyl)-glycerol + (9Z)-octadecenoate + H(+) [RHEA:39939]
  a diacylglycerol + H2O = a monoacylglycerol + a fatty acid + H(+) [RHEA:32731]
  1-O-hexadecyl-2-acetyl-sn-glycerol + H2O = 1-O-hexadecyl-sn-glycerol + acetate + H(+) [RHEA:38563]
  2,3-di-(9Z)-octadecenoyl-sn-glycerol + H2O = 2-(9Z-octadecenoyl)-glycerol + (9Z)-octadecenoate + H(+) [RHEA:38383]
  1,2-di-(9Z-octadecenoyl)-glycerol + H2O = 2-(9Z-octadecenoyl)-glycerol + (9Z)-octadecenoate + H(+) [RHEA:38659]
  all-trans-retinyl hexadecanoate + H2O = all-trans-retinol + hexadecanoate + H(+) [RHEA:13933]
  1,2-di-(9Z-octadecenoyl)-sn-glycerol + H2O = (9Z-octadecenoyl)-glycerol + (9Z)-octadecenoate + H(+) [RHEA:39935]
  1,2-di-(9Z-octadecenoyl)-glycerol + H2O = (9Z-octadecenoyl)-glycerol + (9Z)-octadecenoate + H(+) [RHEA:38455]
Member: triacylglycerol lipase (EC 3.1.1.3); hormone-sensitive lipase (EC 3.1.1.79). Genes: LOC107656618 (A0A671LT45)
  a triacylglycerol + H2O = a diacylglycerol + a fatty acid + H(+) [RHEA:12044]
  1-(9Z-octadecenoyl)-glycerol + H2O = glycerol + (9Z)-octadecenoate + H(+) [RHEA:38487]
  1,2,3-tri-(9Z-octadecenoyl)-glycerol + H2O = di-(9Z)-octadecenoylglycerol + (9Z)-octadecenoate + H(+) [RHEA:38575]
  2-(9Z-octadecenoyl)-glycerol + H2O = glycerol + (9Z)-octadecenoate + H(+) [RHEA:38491]
  1,2-di-(9Z-octadecenoyl)-glycerol + (9Z)-octadecenoate + H(+) = 1,2,3-tri-(9Z-octadecenoyl)-glycerol + H2O [RHEA:38379]
  2-(5Z,8Z,11Z,14Z-eicosatetraenoyl)-glycerol + H2O = glycerol + (5Z,8Z,11Z,14Z)-eicosatetraenoate + H(+) [RHEA:26132]
  2,3-di-(9Z)-octadecenoyl-sn-glycerol + H2O = 2-(9Z-octadecenoyl)-glycerol + (9Z)-octadecenoate + H(+) [RHEA:38383]
  1,2-di-(9Z-octadecenoyl)-glycerol + H2O = 2-(9Z-octadecenoyl)-glycerol + (9Z)-octadecenoate + H(+) [RHEA:38659]
  1,3-di-(9Z-octadecenoyl)-glycerol + H2O = 1-(9Z-octadecenoyl)-glycerol + (9Z)-octadecenoate + H(+) [RHEA:39939]
  1-O-hexadecyl-2-acetyl-sn-glycerol + H2O = 1-O-hexadecyl-sn-glycerol + acetate + H(+) [RHEA:38563]
  cholesteryl (9Z-octadecenoate) + H2O = cholesterol + (9Z)-octadecenoate + H(+) [RHEA:33875]
  all-trans-retinyl hexadecanoate + H2O = all-trans-retinol + hexadecanoate + H(+) [RHEA:13933]
  a diacylglycerol + H2O = a monoacylglycerol + a fatty acid + H(+) [RHEA:32731]
  1,2-di-(9Z-octadecenoyl)-sn-glycerol + H2O = (9Z-octadecenoyl)-glycerol + (9Z)-octadecenoate + H(+) [RHEA:39935]
  1,2-di-(9Z-octadecenoyl)-glycerol + H2O = (9Z-octadecenoyl)-glycerol + (9Z)-octadecenoate + H(+) [RHEA:38455]
  a monoacylglycerol + H2O = glycerol + a fatty acid + H(+) [RHEA:15245]

Pathway: triacylglycerol degradation (glycerolipid metabolism) in Sinocyclocheilus anshuiensis.
